Organism: Steroidobacter denitrificans. Proteins placed by automatic annotation (unreviewed entries).

Sub-pathway: UDP-alpha-D-glucuronate from UDP-alpha-D-glucose
Step 1 of 1: UDP-glucose 6-dehydrogenase (EC 1.1.1.22). Genes: ACG33_04855 (A0A127F7M5)
  UDP-alpha-D-glucose + 2 NAD(+) + H2O = UDP-alpha-D-glucuronate + 2 NADH + 3 H(+) [RHEA:23596]

Pathway: UDP-alpha-D-glucuronate biosynthesis (nucleotide-sugar biosynthesis) in Steroidobacter denitrificans.
